Organism: Kroppenstedtia eburnea. Proteins placed by automatic annotation (unreviewed entries).

Sub-pathway: (S)-tetrahydrodipicolinate from L-aspartate
Step 1 of 4: aspartate kinase (EC 2.7.2.4). Genes: SAMN05421790_101392 (A0A1N7IV75), SAMN05421790_105105 (A0A1N7LZY6)
  L-aspartate + ATP = 4-phospho-L-aspartate + ADP [RHEA:23776]
Step 2 of 4: aspartate-semialdehyde dehydrogenase (EC 1.2.1.11). Genes: asd (SAMN05421790_101393, A0A1N7IUX3)
  L-aspartate 4-semialdehyde + phosphate + NADP(+) = 4-phospho-L-aspartate + NADPH + H(+) [RHEA:24284]
Step 3 of 4: 4-hydroxy-tetrahydrodipicolinate synthase (EC 4.3.3.7). Genes: dapA (SAMN05421790_101391, A0A1N7IUZ6)
  L-aspartate 4-semialdehyde + pyruvate = (2S,4S)-4-hydroxy-2,3,4,5-tetrahydrodipicolinate + H2O + H(+) [RHEA:34171]
Step 4 of 4: 4-hydroxy-tetrahydrodipicolinate reductase (EC 1.17.1.8). Genes: dapB (SAMN05421790_101233, A0A1N7IQE1)
  (S)-2,3,4,5-tetrahydrodipicolinate + NAD(+) + H2O = (2S,4S)-4-hydroxy-2,3,4,5-tetrahydrodipicolinate + NADH + H(+) [RHEA:35323]
  (S)-2,3,4,5-tetrahydrodipicolinate + NADP(+) + H2O = (2S,4S)-4-hydroxy-2,3,4,5-tetrahydrodipicolinate + NADPH + H(+) [RHEA:35331]

Sub-pathway: LL-2,6-diaminopimelate from (S)-tetrahydrodipicolinate (acetylase route)
Step 1 of 3: tetrahydrodipicolinate N-acetyltransferase (EC 2.3.1.89). Genes: dapH (SAMN05421790_11060, A0A1N7NUQ6)
  (S)-2,3,4,5-tetrahydrodipicolinate + acetyl-CoA + H2O = L-2-acetamido-6-oxoheptanedioate + CoA [RHEA:13085]
Step 3 of 3: N-acetyldiaminopimelate deacetylase (EC 3.5.1.47). Genes: SAMN05421790_11058 (A0A1N7NUI1)
  N-acetyl-(2S,6S)-2,6-diaminopimelate + H2O = (2S,6S)-2,6-diaminopimelate + acetate [RHEA:20405]

Sub-pathway: DL-2,6-diaminopimelate from LL-2,6-diaminopimelate
Step 1 of 1: diaminopimelate epimerase (EC 5.1.1.7). Genes: dapF (SAMN05421790_101676, A0A1N7J3D1)
  (2S,6S)-2,6-diaminopimelate = meso-2,6-diaminopimelate [RHEA:15393]

Sub-pathway: L-lysine from DL-2,6-diaminopimelate
Step 1 of 1: diaminopimelate decarboxylase (EC 4.1.1.20). Genes: lysA (SAMN05421790_101144, A0A1N7INN9)
  meso-2,6-diaminopimelate + H(+) = L-lysine + CO2 [RHEA:15101]

Pathway: L-lysine biosynthesis via DAP pathway (amino-acid biosynthesis) in Kroppenstedtia eburnea.
